GMP biosynthesis via salvage pathway in Martelella mediterranea

Class: Purine metabolism. Proteins placed by automatic annotation (unreviewed entries).

Sub-pathway: GMP from guanine
Step 1 of 1: hypoxanthine phosphoribosyltransferase (EC 2.4.2.8); xanthine phosphoribosyltransferase (EC 2.4.2.22). Genes: gpt (EDC90_102536, A0A4R3NMG0)
  GMP + diphosphate = guanine + 5-phospho-alpha-D-ribose 1-diphosphate [RHEA:25424]
  IMP + diphosphate = hypoxanthine + 5-phospho-alpha-D-ribose 1-diphosphate [RHEA:17973]
  XMP + diphosphate = xanthine + 5-phospho-alpha-D-ribose 1-diphosphate [RHEA:10800]
